Pyrimidine biosynthesis in Salipaludibacillus LMS25

Genome GCF_024362805.1 (Bacilli); 9 of 10 orthologous groups present.

- PyrB, Asparta (COG0540; Hte carbamoyltransferase, catalytic subunit): MM221_RS00775 (WP_255236369.1, 302 aa)
- AllB, Dihydroorotase (COG0044; EC 3.5.2.3): MM221_RS00770 (WP_255236368.1, 435 aa), MM221_RS13465 (WP_255234811.1, 454 aa)
  (S)-dihydroorotate + H2O = N-carbamoyl-L-aspartate + H(+)
- PyrD, Dihydroorotate dehydrogenase (COG0167; EC 1.3.5.2): MM221_RS00750 (WP_255236364.1, 310 aa)
  (S)-dihydroorotate + a quinone = orotate + a quinol
- PyrE, Orotate phosphoribosyltransferase (COG0461; EC 2.4.2.10): MM221_RS00740 (WP_255236362.1, 210 aa)
  orotidine 5'-phosphate + diphosphate = orotate + 5-phospho-alpha-D-ribose 1-diphosphate
- PyrF, Orotidine-5'-phosphate decarboxylase (COG0284; EC 4.1.1.23): MM221_RS00745 (WP_255236363.1, 240 aa)
  orotidine 5'-phosphate + H(+) = UMP + CO2
- Adk, Adenylate kinase (COG0563; EC 2.7.4.3): MM221_RS09665 (WP_255237930.1, 217 aa)
  AMP + ATP = 2 ADP
- PyrH, Uridylate kinase (COG0528; EC 2.7.4.22): MM221_RS00240 (WP_255236278.1, 240 aa)
  UMP + ATP = UDP + ADP
- Ndk, Nucleoside diphosphate kinase (COG0105; EC 2.7.4.6): MM221_RS19295 (WP_255235846.1, 147 aa)
  (1) a ribonucleoside 5'-diphosphate + ATP = a ribonucleoside 5'-triphosphate + ADP. (2) a 2'-deoxyribonucleoside 5'-diphosphate + ATP = a 2'-deoxyribonucleoside 5'-triphosphate + ADP
- PyrG, CTP synthase (UTP-ammonia lyase) (COG0504; EC 6.3.4.2): MM221_RS07060 (WP_255237494.1, 532 aa)
  UTP + L-glutamine + ATP + H2O = CTP + L-glutamate + ADP + phosphate + 2 H(+)
Not found in this genome: PyrC (COG0418)
